Pathway: Cadherin signaling - Xiphophorus maculatus (southern platyfish)
KEGG pathway xma04519
Organism: Xiphophorus maculatus (southern platyfish) (Eukaryotes > Animals > Fishes > other Teleostei)
Projected from a reference pathway through KEGG orthologs, so not all of it need apply to this organism.

## Interactions and regulation (reference wiring, genes placed by orthology)
* Key: -> activation, -| inhibition, => induced expression, =| repressed expression, --- binding, -+- dissociation, ..> indirect effect, -/- lost interaction, ... state change.
* the complex of wasf1 + abi2/102219002 [ABI2] + brk1 + nckap1/nckap1l + cyfip2/cyfip1 -> arpc5b group (arpc5b, arpc4l, arpc4, arpc3, arpc1a, arpc1b, actr3b, actr2, arpc2, 102221449 [ARPC5], zgc:86896, 102223384 [ACTR3], 102224211 [ACTR3], zgc:101810)
* arpc5b group -> actb2/102218394 [ACTB_G1]/102236272 [ACTB_G1]
* wnt16 group (wnt16, wnt4, wnt4b, wnt1, wnt2ba, wnt2, wnt3, wnt3a, wnt5a, wnt6b, wnt10b, wnt10a, wnt11, wnt9b, wnt9a, 102229429 [WNT2]) -> the complex of lrp6/lrp5 + fzd9b group (fzd9b, fzd10, fzd3a, fzd4, fzd6, 102232337 [FZD3])
* cdh2 group (cdh2, cdh5, cdh7a, cdh8, cdh10a, cdh11, cdh13, cdh15, cdh16, cdh17, cdh18, cdh20, cdh23, cdh22, 102235692 [CDH2], 102224576 [CDH12], 102227130 [CDH1], 102227391 [CDH1], 102227779 [CDH1], si:busm1-71b9.3, 102235778 [CDH1], 111606709 [CDH1], 111606710 [CDH1]) -+- ctnnb1/102234936 [CTNNB1]
* ctnnb1/102234936 [CTNNB1] -> ctnnb1/102234936 [CTNNB1] (indirect effect)
* ctnnb1/102234936 [CTNNB1] -+- ctnna1/ctnna2
* ctnnb1/102234936 [CTNNB1] -> the complex of lef1 group (lef1, tcf7, tcf7l2, tcf7l1b, 111609564 [LEF1], 111610761 [TCF7], 102218641 [TCF7L1]) + crebbpa group (crebbpa, ep300a, crebbpb, ep300b)
* ctnna1/ctnna2 -| ikbkb group (ikbkb, ikbkg, 102221657 [IKBKA], 102226088 [IKBKA])
* ikbkb group -> nfkbiab/102217801 [NFKBIA] (phosphorylation)
* nfkbiab/102217801 [NFKBIA] -+- the complex of nfkb1 + rela
* vav1 group (vav1, vav2, vav3a, 102229675 [VAV]) -> cdc42l group (cdc42l, 102223132 [CDC42], 102225189 [CDC42], 102226130 [CDC42]); rac2 group (rac2, rac3b, 102216748 [RAC1], 102217008 [RAC1], 102217124 [RAC1], 102218748 [RAC1], 102226330 [RAC1])
* rhoab group (rhoab, 102222710 [RHOA], 102229174 [RHOA], 102233685 [RHOA], 102234531 [RHOA]) -> rock1/rock2a/102230495 [ROCK2]
* rock1/rock2a/102230495 [ROCK2] -> ikbkb group (indirect effect)
* gsk3ba -| ctnnb1/102234936 [CTNNB1] (phosphorylation)
* 102217608 [PCDHA]/102228344 [PCDHA] -| ptk2bb/102237728 [PTK2B]; ptk2aa/102223109 [PTK2]
* ptk2bb/102237728 [PTK2B] -| rac2 group
* ptk2bb/102237728 [PTK2B] -| gsk3ba (phosphorylation)
* rac2 group -> wasf1
* axin1/axin2/102228925 [AXIN1] -> the complex of gsk3ba + apc/apc2 + csnk1a1
* ppp1r1b/102218501 [PPP1R1B] -| ppp1cc group (ppp1cc, ppp1caa, 102219385 [PPP1C], 102223696 [PPP1C], 102229527 [PPP1C], 102232527 [PPP1C])
* cdh2 group --- ctnnb1/102234936 [CTNNB1]; jupa
* cdh2 group -> egfra group (egfra, erbb2, 102228937 [EGFR], 111606142 [EGFR]); fgfr1a/102225656 [FGFR1]/si:ch211-167j9.5; met; flt4/kdr; igf1ra/102235279 [IGF1R]; pdgfra/pdgfrb/102229755 [PDGFRB]
* jupa --- ctnna1/ctnna2
* ctnna1/ctnna2 --- limd1a/wtip/ajuba; actb2/102218394 [ACTB_G1]/102236272 [ACTB_G1]; afdna group (afdna, lima1a, tjp1a, tjp1b, vcl, actn4, actn1, 102235323 [FMN1], 102235553 [AF6], 102235133 [LIMA1], 102222474 [VCL])
* ctnna1/ctnna2 -> the complex of wwc1 + nf2b/nf2a
* limd1a/wtip/ajuba -> the complex of tead1b group (tead1b, tead3b, tead4, tead3a, tead1a) + yap1/102236505 [YAP1] (indirect effect)
* limd1a/wtip/ajuba -| the complex of lats2/lats1 + mob1a/102220180 [MOB1]
* the complex of lats2/lats1 + mob1a/102220180 [MOB1] -| the complex of tead1b group + yap1/102236505 [YAP1] (phosphorylation)
* afdna group --- actb2/102218394 [ACTB_G1]/102236272 [ACTB_G1]
* ctnnb1/102234936 [CTNNB1] --- ctnna1/ctnna2
* arhgap35b/arhgap35a -| rhoab group
* wwc1 -> the complex of lats2/lats1 + mob1a/102220180 [MOB1]
* nf2b/nf2a -> the complex of sav1 + stk3
* the complex of sav1 + stk3 -> lats2/lats1 (phosphorylation)
* pcdh1a group (pcdh1a, pcdh7a, pcdh20l, pcdh11, pcdh9, pcdh7b, pcdh20, 102219051 [PCDHD1]) -| ppp1cc group; ctnnb1/102234936 [CTNNB1]
* pcdh19 -> the complex of gsk3ba + apc/apc2 + csnk1a1 (indirect effect)
* mapk14a group (mapk14a, mapk13, mapk11, mapk14b, mapk12a, 102223422 [P38], zgc:171775) -> the complex of cdh2/102235692 [CDH2] + taok3b group (taok3b, taok2b, taok3a, 102237306 [TAO])
* egfra group -> rras group (rras, rras2, mrasa, hras, kras, zgc:55558) (indirect effect)
* rras group -> raf1a
* raf1a -> map2k1/map2k2a (phosphorylation)
* map2k1/map2k2a -> mapk1/mapk3 (phosphorylation)
* pcdh19 --- gabra6a group (gabra6a, gabra1, gabra2a, gabra5, gabrb3, gabrb2a, gabrb1, gabrd, gabrg1, gabrg3, gabrg2, gabrb4, 102226795 [GABRR], 102227207 [GABRA], 102221233 [GABRB], 102228511 [GABRB], 102226955 [GABRG]); the complex of wasf1 + abi2/102219002 [ABI2] + brk1 + nckap1/nckap1l + cyfip2/cyfip1
* the complex of wasf1 + abi2/102219002 [ABI2] + brk1 + nckap1/nckap1l + cyfip2/cyfip1 -> arpc5b group
* actb2/102218394 [ACTB_G1]/102236272 [ACTB_G1] -> cdh2/102235692 [CDH2]; gabra6a group (indirect effect)
* erbin -| shoc2
* shoc2 -> rras group
* pkp1b/pkp1a -| the complex of ywhaqb group (ywhaqb, ywhaba, ywhae1, ywhag2, ywhag1, 102222783 [YWHAB_Q_Z], 102230394 [YWHAB_Q_Z], 102234596 [YWHAB_Q_Z], 102219021 [YWHAE]) + yap1/102236505 [YAP1]
* pkp2 -> yap1/102236505 [YAP1] (indirect effect)
* cdh23 --- ush1c
* ush1c --- myo1g group (myo1g, myo1d, myo1hb, myo1ea, myo1eb, myo1ha, myo1b, myo1c, myo1f, myo7aa, 102225469 [MYO1], 102236352 [MYO7A])
* wnt16 group -> the complex of lrp6/lrp5 + fzd9b group
* the complex of lrp6/lrp5 + fzd9b group -> ctnnb1/102234936 [CTNNB1] (indirect effect)
* ctnnb1/102234936 [CTNNB1] -> the complex of lef1 group + crebbpa group
* the complex of dsg2l/102219781 [DSG2]/102220041 [DSG2] + dsc2l --- the complex of pkp3a group (pkp3a, pkp3b, pkp1b, pkp1a, pkp2) + dsp + jupa
* the complex of dsg2l/102219781 [DSG2]/102220041 [DSG2] + dsc2l -> gja1b; scn3b group (scn3b, scn2b, scn4ba, scn4bb, 102230440 [SCN5A]) (indirect effect)
* the complex of pkp3a group + dsp + jupa --- krt18a.1 group (krt18a.1, krt1-c5, krt8, desmb, desma, vimr2, 102220377 [KRT1], 102220898 [KRT1], 102222887 [KRT1], 102224132 [KRT1], 102224524 [KRT1], 102225049 [KRT1], 102225228 [KRT1], 102225487 [KRT1], si:ch211-243g18.2, 102226557 [KRT1], 102229889 [KRT1], 102230152 [KRT1], 102234365 [KRT1], 111611565 [KRT1], 102220638 [KRT2], 102226048 [KRT2], 102226303 [KRT2], 102228361 [KRT2], 102231394 [KRT2], 102233494 [KRT2], 102234061 [KRT2], 106700119 [DES], 102216487 [VIM])
* jupa -| ctnnb1/102234936 [CTNNB1]
* fat4 --- amotl2a/102218673 [AMOTL]; the complex of mpdz/si:dkey-92j12.5 + pals1a/pals1b; rerea/rereb
* celsr3/celsr2/celsr1a --- the complex of celsr3/celsr2/celsr1a + vangl2 group (vangl2, vangl1, 102217702 [VANGL], 102218175 [VANGL])
* fat1a group (fat1a, fat2, fat3a, 102217038 [FAT1_3]) --- rerea/rereb; abi2 group (abi2, nckap1, nckap1l, cyfip2, cyfip1, brk1, wasf1, 102219002 [ABI2]); evla/enah/vaspb
* vangl2 group -> prickle2b group (prickle2b, prickle3, prickle1b, prickle1a, 102217015 [PRICKLE])
* wnt5a/wnt11 -> the complex of celsr3/celsr2/celsr1a + fzd9b group
* the complex of celsr3/celsr2/celsr1a + fzd9b group -> ankrd6b/ankrd6a
* ankrd6b/ankrd6a -> daam2/daam1a/102216916 [DAAM]
* ankrd6b/ankrd6a -> rac2 group (indirect effect)
* daam2/daam1a/102216916 [DAAM] -+- rhoab group
* rhoab group -> mapk8b group (mapk8b, mapk10, mapk8a, mapk9) (indirect effect)
* rac2 group -> mapk8b group (indirect effect)

## Genes
* wnt2ba (102218548): protein Wnt-2b-A [K00182]
* wnt2 (102227063): protein Wnt-2 [K00182]
* 102229429: protein Wnt-2b-A [K00182]
* wnt3 (102217483): wingless-type MMTV integration site family, member 3 [K00312]
* wnt3a (102229522): wingless-type MMTV integration site family, member 3 [K00312]
* wnt4 (102232798): wingless-type MMTV integration site family, member 4 [K00408]
* wnt4b (102236316): wingless-type MMTV integration site family, member 4 [K00408]
* wnt5a (102225926): protein Wnt-5a-like [K00444]
* wnt6b (102234174): wingless-type MMTV integration site family, member 6 [K00445]
* wnt9b (102223878): wingless-type MMTV integration site family, member 9 [K01064]
* wnt9a (102226011): wingless-type MMTV integration site family, member 9 [K01064]
* wnt10b (102225187): wingless-type MMTV integration site family, member 10 [K01357]
* wnt10a (102234428): wingless-type MMTV integration site family, member 10 [K01357]
* wnt11 (102220098): wingless-type MMTV integration site family, member 11 [K01384]
* wnt16 (102232574): wingless-type MMTV integration site family, member 16 [K01558]
* apc (102216614): adenomatous polyposis coli protein [K02085]
* apc2 (102228122): adenomatous polyposis coli protein 2 [K02085]
* ctnnb1 (102233058): catenin beta-1 [K02105]
* 102234936: catenin beta-1-like [K02105]
* 102228925: axin-1-like isoform X1 [K02157]
* axin1 (102232266): axin-1 [K02157]
* fzd3a (102224969): frizzled 3 [K02329]
* 102232337: frizzled 3 [K02329]
* fzd4 (102223471): frizzled-4 [K02354]
* fzd6 (102217789): frizzled 6 [K02376]
* nfkb1 (102218233): LOW QUALITY PROTEIN: nuclear factor NF-kappa-B p105 subunit [K02580]
* tcf7 (102221228): transcription factor 7 isoform X1 [K02620]
* 111610761: transcription factor 7-like [K02620]
* hras (102217290): GTPase HRas [K02833]
* fzd9b (102224377): frizzled-9 [K02842]
* fzd10 (102236260): frizzled-10 [K02842]
* lrp6 (102227364): low-density lipoprotein receptor-related protein 6 [K03068]
* lrp5 (102227455): low-density lipoprotein receptor-related protein 5 [K03068]
* gsk3ba (102224919): glycogen synthase kinase-3 beta isoform X2 [K03083; EC 2.7.11.26]
* wnt1 (102224929): wingless-type MMTV integration site family, member 1 [K03209]
* 102228937: melanoma receptor tyrosine-protein kinase [K04361; EC 2.7.10.1]
* egfra (102236062): epidermal growth factor receptor isoform X1 [K04361; EC 2.7.10.1]
* 111606142: melanoma receptor tyrosine-protein kinase-like [K04361; EC 2.7.10.1]
* 102225656: fibroblast growth factor receptor 1-A-like [K04362; EC 2.7.10.1]
* fgfr1a (102231629): fibroblast growth factor receptor 1-A isoform X1 [K04362; EC 2.7.10.1]
* si:ch211-167j9.5 (111611934): tyrosine kinase receptor Cad96Ca-like [K04362; EC 2.7.10.1]
* pdgfra (102219876): platelet-derived growth factor receptor alpha [K04363; EC 2.7.10.1]
* raf1a (102234445): RAF proto-oncogene serine/threonine-protein kinase isoform X1 [K04366; EC 2.7.11.1]
* map2k1 (102217036): dual specificity mitogen-activated protein kinase kinase 1 [K04368; EC 2.7.12.2]
* map2k2a (102225775): dual specificity mitogen-activated protein kinase kinase 2 [K04369; EC 2.7.12.2]
* mapk1 (102235941): mitogen-activated protein kinase 1 [K04371; EC 2.7.11.24]
* mapk3 (102237032): mitogen-activated protein kinase 1-like [K04371; EC 2.7.11.24]
* axin2 (102216583): axin-2 [K04385]
* 102216748: ras-related C3 botulinum toxin substrate 1-like [K04392]
* 102217008: ras-related C3 botulinum toxin substrate 1-like [K04392]
* 102217124: ras-related C3 botulinum toxin substrate 1-like [K04392]
* 102218748: ras-related C3 botulinum toxin substrate 1-like [K04392]
* 102226330: ras-related C3 botulinum toxin substrate 1 [K04392]
* 102223132: cell division control protein 42 homolog [K04393]
* 102225189: cell division control protein 42 homolog isoform X1 [K04393]
* 102226130: cell division control protein 42 homolog [K04393]
* cdc42l (102236058): cell division control protein 42 homolog [K04393]
* stk3 (102233124): serine/threonine-protein kinase 3 [K04412]
* taok3b (102224190): serine/threonine-protein kinase TAO3-like [K04429; EC 2.7.11.1]
* taok2b (102232055): serine/threonine-protein kinase TAO2 isoform X2 [K04429; EC 2.7.11.1]
* taok3a (102235659): serine/threonine-protein kinase TAO3 isoform X2 [K04429; EC 2.7.11.1]
* 102237306: serine/threonine-protein kinase TAO1-like [K04429; EC 2.7.11.1]
* mapk8b (102221148): mitogen-activated protein kinase 8 isoform X1 [K04440; EC 2.7.11.24]
* mapk10 (102226476): mitogen-activated protein kinase 10 isoform X1 [K04440; EC 2.7.11.24]
* mapk8a (102234094): mitogen-activated protein kinase 8-like isoform X3 [K04440; EC 2.7.11.24]
* mapk9 (102237237): mitogen-activated protein kinase 9-like isoform X1 [K04440; EC 2.7.11.24]
* mapk14a (102218102): mitogen-activated protein kinase 14A-like [K04441; EC 2.7.11.24]
* 102223422: mitogen-activated protein kinase 12-like [K04441; EC 2.7.11.24]
* mapk13 (102223477): mitogen-activated protein kinase 13-like [K04441; EC 2.7.11.24]
* mapk11 (102223674): mitogen-activated protein kinase 11-like [K04441; EC 2.7.11.24]
* mapk14b (102231047): mitogen-activated protein kinase 14A isoform X1 [K04441; EC 2.7.11.24]
* zgc:171775 (102233752): mitogen-activated protein kinase 12-like [K04441; EC 2.7.11.24]
* mapk12a (102233918): mitogen-activated protein kinase 12-like [K04441; EC 2.7.11.24]
* 102221657: inhibitor of nuclear factor kappa-B kinase subunit alpha-like isoform X1 [K04467; EC 2.7.11.10]
* 102226088: inhibitor of nuclear factor kappa-B kinase subunit alpha-like [K04467; EC 2.7.11.10]
* 102218641: transcription factor 7-like 1-A isoform X1 [K04490]
* tcf7l1b (102234111): transcription factor 7-like 1-A isoform X1 [K04490]
* tcf7l2 (102216716): transcription factor 7-like 2 isoform X10 [K04491]
* lef1 (102226301): lymphoid enhancer-binding factor 1 isoform X3 [K04492]
* 111609564: lymphoid enhancer-binding factor 1-like [K04492]
* crebbpa (102221134): CREB-binding protein-like isoform X1 [K04498; EC 2.3.1.48]
* ep300a (102226082): histone acetyltransferase p300-like isoform X1 [K04498; EC 2.3.1.48]
* crebbpb (102230576): CREB-binding protein isoform X4 [K04498; EC 2.3.1.48]
* ep300b (102235592): histone acetyltransferase p300 isoform X1 [K04498; EC 2.3.1.48]
* psen1 (102224517): presenilin 1 [K04505; EC 3.4.23.-]
* 102217702: vang-like [K04510]
* 102218175: vang-like [K04510]
* vangl2 (102231827): vang-like [K04510]
* vangl1 (102233184): vang-like [K04510]
* 102217015: prickle [K04511]
* prickle2b (102224960): prickle [K04511]
* prickle3 (102230416): prickle [K04511]
* prickle1b (102237424): prickle [K04511]
* prickle1a (102238280): prickle [K04511]
* 102216916: disheveled-associated activator of morphogenesis 1-like isoform X1 [K04512]
* daam2 (102220853): disheveled-associated activator of morphogenesis 2 isoform X3 [K04512]
* daam1a (102232029): disheveled-associated activator of morphogenesis 1 [K04512]
* 102222710: transforming protein RhoA [K04513]
* rhoab (102225527): rho-related GTP-binding protein RhoA-B-like [K04513]
* 102229174: rho-related GTP-binding protein RhoA-D [K04513]
* 102233685: transforming protein RhoA-like [K04513]
* 102234531: rho-related GTP-binding protein RhoA-C [K04513]
* rock1 (102235948): rho-associated protein kinase 1 isoform X1 [K04514; EC 2.7.11.39]
* psen2 (102228767): presenilin 2 [K04522; EC 3.4.23.-]
* celsr1a (102227941): cadherin EGF LAG seven-pass G-type receptor 1 [K04600]
* celsr2 (102220854): cadherin EGF LAG seven-pass G-type receptor 2 [K04601]
* celsr3 (102237775): cadherin EGF LAG seven-pass G-type receptor 3 [K04602]
* 102217801: NF-kappa-B inhibitor alpha-like [K04734]
* nfkbiab (102228531): NF-kappa-B inhibitor alpha [K04734]
* rela (102219636): transcription factor p65-like isoform X1 [K04735]
* 102230440: sodium channel protein type 2 subunit alpha-like [K04838]
* scn2b (102238212): voltage-gated sodium channel type II beta [K04846]
* scn3b (102228621): voltage-gated sodium channel type III beta [K04847]
* scn4ba (102223987): voltage-gated sodium channel type IV beta [K04848]
* scn4bb (102232121): voltage-gated sodium channel type IV beta [K04848]
* erbb2 (102234046): receptor tyrosine-protein kinase erbB-2 [K05083; EC 2.7.10.1]
* igf1ra (102221045): insulin-like growth factor 1 receptor [K05087; EC 2.7.10.1]
* 102235279: insulin-like growth factor 1 receptor [K05087; EC 2.7.10.1]
* 102229755: platelet-derived growth factor receptor beta-like [K05089; EC 2.7.10.1]
* pdgfrb (102233464): platelet-derived growth factor receptor beta [K05089; EC 2.7.10.1]
* flt4 (102233039): vascular endothelial growth factor receptor 3 [K05097; EC 2.7.10.1]
* kdr (102225837): vascular endothelial growth factor receptor 2 isoform X1 [K05098; EC 2.7.10.1]
* met (102219516): hepatocyte growth factor receptor isoform X1 [K05099; EC 2.7.10.1]
* ryk (102223728): tyrosine-protein kinase RYK isoform X1 [K05128; EC 2.7.10.1]
* gabra6a (102217650): gamma-aminobutyric acid receptor subunit alpha-6 [K05175]
* gabra1 (102221939): gamma-aminobutyric acid receptor subunit alpha-1-like [K05175]
* 102227207: gamma-aminobutyric acid receptor subunit alpha-5-like isoform X1 [K05175]
* gabra2a (102230784): LOW QUALITY PROTEIN: gamma-aminobutyric acid receptor subunit alpha-2 [K05175]
* gabra5 (102235226): gamma-aminobutyric acid receptor subunit alpha-5 isoform X2 [K05175]
* gabrb3 (102219321): gamma-aminobutyric acid receptor subunit beta [K05181]
* 102221233: gamma-aminobutyric acid receptor subunit beta [K05181]
* gabrb2a (102223090): gamma-aminobutyric acid receptor subunit beta [K05181]
* 102228511: gamma-aminobutyric acid receptor subunit beta [K05181]
* gabrb1 (102231046): gamma-aminobutyric acid receptor subunit beta [K05181]
* gabrd (102227937): gamma-aminobutyric acid receptor subunit delta [K05184]
* gabrg1 (102225434): gamma-aminobutyric acid receptor subunit gamma [K05186]
* 102226955: gamma-aminobutyric acid receptor subunit gamma [K05186]
* gabrg3 (102228005): gamma-aminobutyric acid receptor subunit gamma [K05186]
* gabrg2 (102228463): gamma-aminobutyric acid receptor subunit gamma [K05186]
* 102226795: gamma-aminobutyric acid receptor subunit rho-3-like isoform X1 [K05190]
* gabrb4 (102235897): gamma-aminobutyric acid receptor subunit theta [K05192]
* rerea (102225127): arginine-glutamic acid dipeptide repeats protein isoform X1 [K05628]
* rereb (102228837): arginine-glutamic acid dipeptide repeats protein-like isoform X1 [K05628]
* 102227130: B-cadherin-like [K05689]
* 102227391: cadherin-1-like [K05689]
* 102227779: B-cadherin-like isoform X1 [K05689]
* si:busm1-71b9.3 (102232938): blastomere cadherin-like isoform X1 [K05689]
* 102235778: cadherin-1-like isoform X1 [K05689]
* 111606709: B-cadherin-like [K05689]
* 111606710: B-cadherin-like [K05689]
* ctnna1 (102216375): catenin alpha-1 [K05691]
* ctnna2 (102222206): catenin alpha-2 [K05691]
* 102218394: actin, cytoplasmic 2 [K05692]
* actb2 (102222885): actin, cytoplasmic 1 [K05692]
* 102236272: actin, cytoplasmic 3-like [K05692]
* actn4 (102222656): alpha-actinin-4 isoform X2 [K05699]
* actn1 (102233488): alpha-actinin-1 isoform X1 [K05699]
* 102222474: vinculin-like isoform X7 [K05700]
* vcl (102228164): vinculin [K05700]
* tjp1a (102216933): tight junction protein ZO-1-like isoform X1 [K05701]
* tjp1b (102224296): tight junction protein ZO-1-like isoform X1 [K05701]
* afdna (102226767): afadin [K05702]
* 102235553: afadin [K05702]
* 102223109: focal adhesion kinase 1-like isoform X15 [K05725; EC 2.7.10.2]
* ptk2aa (102233733): focal adhesion kinase 1 isoform X8 [K05725; EC 2.7.10.2]
* vav1 (102219679): guanine nucleotide exchange factor VAV [K05730]
* vav2 (102220517): guanine nucleotide exchange factor VAV [K05730]
* 102229675: guanine nucleotide exchange factor VAV [K05730]
* vav3a (102233245): guanine nucleotide exchange factor VAV [K05730]
* arhgap35b (102225731): rho GTPase-activating protein 35-like [K05732]
* arhgap35a (102229863): rho GTPase-activating protein 35 [K05732]
* enah (102228581): enabled [K05746]
* cyfip2 (102222230): cytoplasmic FMR1-interacting protein 2 isoform X1 [K05749]
* cyfip1 (102234440): cytoplasmic FMR1-interacting protein 1 [K05749]
* nckap1 (102226848): nck-associated protein 1 isoform X1 [K05750]
* nckap1l (102233899): nck-associated protein 1-like [K05750]
* 102219002: abl interactor 2 [K05751]
* abi2 (102227428): abl interactor 2 [K05751]
* brk1 (102217910): protein BRICK1 [K05752]
* wasf1 (102236940): wiskott-Aldrich syndrome protein family member 1 isoform X2 [K05753]
* 102221449: actin-related protein 2/3 complex subunit 5-like [K05754]
* arpc5b (102228457): actin-related protein 2/3 complex subunit 5 [K05754]
* arpc4l (102227255): actin-related protein 2/3 complex subunit 4 [K05755]
* arpc4 (102230269): actin-related protein 2/3 complex subunit 4-like [K05755]
* arpc3 (102227047): actin-related protein 2/3 complex subunit 3 [K05756]
* zgc:86896 (102219367): actin-related protein 2/3 complex subunit 1A-like isoform X1 [K05757]
* arpc1a (102228495): actin-related protein 2/3 complex subunit 1A [K05757]
* arpc1b (102228761): actin-related protein 2/3 complex subunit 1B-like [K05757]
* arpc2 (102218741): actin-related protein 2/3 complex subunit 2 [K05758]
* ptk2bb (102220254): protein-tyrosine kinase 2-beta isoform X2 [K05871; EC 2.7.10.2]
* 102237728: protein-tyrosine kinase 2-beta-like [K05871; EC 2.7.10.2]
* pals1a (102216444): MAGUK p55 subfamily member 5-A-like [K06091]
* pals1b (102227265): MAGUK p55 subfamily member 5 [K06091]
* mpdz (102218194): multiple PDZ domain protein [K06095]
* si:dkey-92j12.5 (102219499): multiple PDZ domain protein [K06095]
* 102218673: angiomotin like [K06104]
* amotl2a (102222699): angiomotin like [K06104]
* psenen (102236056): presenilin enhancer 2 [K06170]
* ncstn (102220927): nicastrin [K06171]
* aph1b (102229895): gamma-secretase subunit APH-1 [K06172]
* 102219385: serine/threonine-protein phosphatase PP1-beta catalytic subunit [K06269; EC 3.1.3.16]
* 102223696: serine/threonine-protein phosphatase PP1-gamma catalytic subunit B-like [K06269; EC 3.1.3.16]
* 102229527: serine/threonine-protein phosphatase alpha-2 isoform-like [K06269; EC 3.1.3.16]
* ppp1cc (102230984): serine/threonine-protein phosphatase PP1-gamma catalytic subunit [K06269; EC 3.1.3.16]
* 102232527: serine/threonine-protein phosphatase PP1-beta catalytic subunit [K06269; EC 3.1.3.16]
* ppp1caa (102233529): serine/threonine-protein phosphatase alpha-2 isoform [K06269; EC 3.1.3.16]
* vaspb (102232643): vasodilator-stimulated phosphoprotein isoform X1 [K06274]
* cdh5 (102218319): cadherin-5-like [K06533]
* 102219021: 14-3-3 protein epsilon isoform X1 [K06630]
* ywhae1 (102236163): 14-3-3 protein epsilon [K06630]
* 102220180: MOB kinase activator 1B [K06685]
* mob1a (102234237): MOB kinase activator 1A [K06685]
* adam10a (102230569): disintegrin and metalloproteinase domain-containing protein 10 [K06704; EC 3.4.24.81]
* si:ch1073-396h14.1 (102232731): disintegrin and metalloproteinase domain-containing protein 10-like isoform X1 [K06704; EC 3.4.24.81]
* 102235509: disintegrin and metalloproteinase domain-containing protein 10-like [K06704; EC 3.4.24.81]
* cdh2 (102225593): cadherin-2 [K06736]
* 102235692: cadherin-2-like [K06736]
* cdh7a (102227702): cadherin 7, type 2 [K06799]
* cdh8 (102225119): cadherin 8, type 2 [K06800]
* cdh10a (102224326): cadherin 10, type 2, T2-cadherin [K06802]
* cdh11 (102237308): cadherin 11, type 2, OB-cadherin [K06803]
* 102224576: cadherin 12, type 2, N-cadherin 2 [K06804]
* cdh18 (102224836): cadherin 18, type 2 [K06805]
* cdh20 (102228586): cadherin 20, type 2 [K06807]
* cdh13 (102222066): cadherin-13 isoform X1 [K06808]
* cdh15 (102219529): cadherin 15, M-cadherin [K06809]
* cdh16 (102216774): cadherin 16, KSP-cadherin [K06810]
* cdh17 (102225913): cadherin 17, LI cadherin [K06811]
* cdh22 (102234443): cadherin 22 [K06812]
* cdh23 (102217032): cadherin 23 [K06813]
* ikbkb (102223773): inhibitor of nuclear factor kappa-B kinase subunit beta [K07209; EC 2.7.11.10]
* ikbkg (102233509): NF-kappa-B essential modulator isoform X1 [K07210]
* gja1b (102217436): gap junction alpha-1 protein [K07372]
* 102219781: desmoglein 2 [K07597]
* 102220041: desmoglein 2 [K07597]
* dsg2l (102224638): desmoglein 2 [K07597]
* dsc2l (102224390): desmocollin-2-like [K07601]
* krt18a.1 (102218888): keratin, type I cytoskeletal 18-like [K07604]
* 102220377: keratin, type I cytoskeletal 13-like [K07604]
* 102220898: keratin, type I cytoskeletal 18-like isoform X1 [K07604]
* 102222887: keratin, type I cytoskeletal 18-like [K07604]
* 102224132: keratin, type I cytoskeletal 13-like isoform X1 [K07604]
* 102224524: keratin, type I cytoskeletal 13-like [K07604]
* 102225049: keratin, type I cytoskeletal 13-like [K07604]
* 102225228: keratin, type I cytoskeletal 13-like [K07604]
* 102225487: keratin, type I cytoskeletal 13-like [K07604]
* si:ch211-243g18.2 (102225749): keratin, type I cytoskeletal 18-like [K07604]
* 102226557: keratin, type I cytoskeletal 18-like [K07604]
* 102229889: keratin, type I cytoskeletal 13-like isoform X1 [K07604]
* 102230152: keratin, type I cytoskeletal 20-like [K07604]
* krt1-c5 (102233235): keratin, type I cytoskeletal 18-like [K07604]
* 102234365: keratin, type I cytoskeletal 13-like [K07604]
* 111611565: keratin, type I cytoskeletal 13-like [K07604]
* 102220638: keratin, type II cytoskeletal 8-like [K07605]
* 102226048: keratin, type II cytoskeletal 8-like [K07605]
* 102226303: keratin, type II cytoskeletal 8-like [K07605]
* krt8 (102227940): keratin, type II cytoskeletal 8-like [K07605]
* 102228361: intermediate filament protein ON3-like [K07605]
* 102231394: keratin, type II cytoskeletal 8-like [K07605]
* 102233494: keratin, type II cytoskeletal 8-like [K07605]
* 102234061: intermediate filament protein ON3-like isoform X1 [K07605]
* 102216487: LOW QUALITY PROTEIN: vimentin-like [K07606]
* vimr2 (102228932): low molecular weight neuronal intermediate filament-like [K07606]
* desmb (102218935): desmin-like [K07610]
* desma (102223033): desmin-like isoform X2 [K07610]
* 106700119: desmin-like [K07610]
* zgc:55558 (102232995): GTPase HRas-like [K07827]
* kras (102233657): GTPase KRas isoform X2 [K07827]
* rras (102226857): ras-related protein R-Ras2-like [K07830]
* rras2 (102232363): ras-related protein R-Ras2 [K07830]
* mrasa (102230541): Ras-related protein M-Ras [K07831]
* rac2 (102225118): Ras-related C3 botulinum toxin substrate 2 [K07860]
* rac3b (102224880): Ras-related C3 botulinum toxin substrate 3 [K07861]
* lats2 (102218158): serine/threonine-protein kinase LATS2 [K08791; EC 2.7.11.1]
* lats1 (102238397): serine/threonine-protein kinase LATS1 [K08791; EC 2.7.11.1]
* csnk1a1 (102223425): casein kinase I isoform X1 [K08957; EC 2.7.11.1]
* tead1b (102222722): transcriptional enhancer factor TEF-1 isoform X1 [K09448]
* tead3b (102223639): transcriptional enhancer factor TEF-5 isoform X8 [K09448]
* tead4 (102233029): transcriptional enhancer factor TEF-3 [K09448]
* tead3a (102236598): transcriptional enhancer factor TEF-5-like isoform X1 [K09448]
* tead1a (102237762): transcriptional enhancer factor TEF-1-like [K09448]
* jupa (102226016): junction plakoglobin-like isoform X1 [K10056]
* myo1g (102217266): unconventional myosin-Ig-like [K10356]
* myo1d (102220657): unconventional myosin-Id [K10356]
* myo1hb (102223667): unconventional myosin-Ih-like isoform X1 [K10356]
* myo1ea (102223764): unconventional myosin-Ie isoform X1 [K10356]
* 102225469: unconventional myosin-Ic-like isoform X1 [K10356]
* myo1eb (102229034): unconventional myosin-Ie-like isoform X1 [K10356]
* myo1ha (102229940): unconventional myosin-Ih-like isoform X1 [K10356]
* myo1b (102231648): unconventional myosin-Ib isoform X1 [K10356]
* myo1c (102235911): unconventional myosin-Ic isoform X4 [K10356]
* myo1f (102236585): unconventional myosin-If-like [K10356]
* myo7aa (102217549): unconventional myosin-VIIa [K10359]
* 102236352: unconventional myosin-VIIa-like isoform X3 [K10359]
* 102235323: formin-1-like [K10367]
* dsp (102225160): desmoplakin isoform X2 [K10381]
* pkp1b (102229335): plakophilin-1-like [K10387]
* pkp1a (111608442): plakophilin-1-like [K10387]
* pkp2 (102218169): plakophilin 2 [K12642]
* erbin (102228673): erbin isoform X1 [K12796]
* 102218501: protein phosphatase 1 regulatory subunit 1B-like [K15494]
* ppp1r1b (102222588): protein phosphatase 1 regulatory subunit 1B isoform X1 [K15494]
* ywhaqb (102221889): 14-3-3 protein beta/alpha-1-like [K16197]
* 102222783: 14-3-3 protein zeta/delta-like [K16197]
* 102230394: 14-3-3 protein beta/alpha-1 [K16197]
* 102234596: 14-3-3 protein beta/alpha-B-like [K16197]
* ywhaba (102237816): 14-3-3 protein beta/alpha-1-like [K16197]
* ywhag2 (102218733): 14-3-3 protein gamma-B [K16198]
* ywhag1 (102221730): 14-3-3 protein gamma-1 [K16198]
* 102217608: protocadherin alpha-C2-like [K16493]
* 102228344: protocadherin alpha-C2-like isoform X1 [K16493]
* pcdh1a (102218453): protocadherin-1-like [K16498]
* 102219051: protocadherin-1-like isoform X1 [K16498]
* pcdh7a (102220538): protocadherin-7-like isoform X1 [K16498]
* pcdh20l (102221532): protocadherin-20-like [K16498]
* pcdh11 (102221589): protocadherin-11 X-linked-like isoform X9 [K16498]
* pcdh9 (102222600): protocadherin-9 isoform X1 [K16498]
* pcdh7b (102225477): protocadherin-7 isoform X3 [K16498]
* pcdh20 (102228583): protocadherin-20 [K16498]
* fat1a (102216948): protocadherin Fat 1 isoform X1 [K16506]
* 102217038: protocadherin Fat 3-like [K16506]
* fat2 (102228135): protocadherin Fat 1/3 [K16506]
* fat3a (102230831): protocadherin Fat 3 isoform X4 [K16506]
* fat4 (102227967): protocadherin Fat 4 [K16669]
* limd1a (102216484): LIM domain-containing protein 1 [K16682]
* wtip (102223783): Wilms tumor protein 1-interacting protein [K16682]
* ajuba (102228567): LIM domain-containing protein ajuba [K16682]
* nf2b (102229117): merlin-like [K16684]
* nf2a (102232296): merlin [K16684]
* wwc1 (102225354): protein KIBRA [K16685]
* sav1 (102234511): scaffold protein salvador [K16686]
* yap1 (102217999): transcriptional coactivator YAP1 [K16687]
* 102236505: transcriptional coactivator YAP1 [K16687]
* zgc:101810 (102216726): actin-related protein 2-like [K17260]
* actr2 (102231009): actin-related protein 2 [K17260]
* rock2a (102226221): rho-associated protein kinase 2 [K17388; EC 2.7.11.39]
* 102230495: rho-associated protein kinase 2-like isoform X1 [K17388; EC 2.7.11.39]
* 102223384: actin-related protein 3 [K18584]
* 102224211: actin-related protein 3 [K18584]
* actr3b (102238087): actin-related protein 3B isoform X1 [K18584]
* shoc2 (102237028): leucine-rich repeat protein SHOC2 [K19613]
* ankrd6b (102222630): ankyrin repeat domain-containing protein 6 isoform X2 [K21435]
* ankrd6a (102232807): ankyrin repeat domain-containing protein 6-like [K21435]
* ush1c (106699747): harmonin [K21877]
* tmc1 (102221744): transmembrane channel-like protein 1 [K21988]
* tmc2b (102222012): transmembrane channel-like protein 2-B isoform X1 [K21988]
* tmc4 (102222166): transmembrane channel-like protein 4 [K21988]
* tmc5 (102225956): transmembrane channel-like protein 5 isoform X1 [K21988]
* tmc2a (102227052): LOW QUALITY PROTEIN: transmembrane channel-like protein 2-A [K21988]
* tmc8 (102231970): transmembrane channel-like protein 8 [K21988]
* tmc6b (102232230): transmembrane channel-like protein 6 isoform X1 [K21988]
* tmc3 (102236200): transmembrane channel-like protein 3 isoform X1 [K21988]
* tmc6a (102237780): transmembrane channel-like protein 6 isoform X1 [K21988]
* lima1a (102218874): LIM domain and actin-binding protein 1 isoform X1 [K23026]
* 102235133: LIM domain and actin-binding protein 1-like [K23026]
* evla (102225793): ena/VASP-like protein isoform X1 [K23487]
* 102224295: calcium and integrin-binding family member 2-like [K23837]
* cib2 (102234165): calcium and integrin-binding family member 2-like isoform X1 [K23837]
* 102216727: LHFPL tetraspan subfamily member 3 protein-like [K23893]
* lhfpl2a (102218449): LHFPL tetraspan subfamily member 2 protein [K23893]
* 102226292: LHFPL tetraspan subfamily member 2a protein-like [K23893]
* lhfpl3 (102228306): LHFPL tetraspan subfamily member 3 protein [K23893]
* lhfpl5b (102230902): LHFPL tetraspan subfamily member 5 protein [K23893]
* lhfpl5a (102231926): LHFPL tetraspan subfamily member 5 protein-like isoform X2 [K23893]
* lhfpl4b (102235376): LHFPL tetraspan subfamily member 3 protein-like [K23893]
* lhfpl6 (102237416): LHFPL tetraspan subfamily member 6 protein [K23893]
* lhfpl4a (111609429): LHFPL tetraspan subfamily member 4 protein-like [K23893]
* tmie (102230308): transmembrane inner ear expressed protein [K23907]
* pcdh19 (102220877): protocadherin-19, delta 2 [K28837]
* pkp3a (102222721): plakophilin 3 [K28841]
* pkp3b (102235145): plakophilin 3 [K28841]
